Thiamine diphosphate biosynthesis in Paucilactobacillus wasatchensis

Class: Cofactor biosynthesis. Proteins placed by automatic annotation (unreviewed entries).

Member: tRNA uracil 4-sulfurtransferase (EC 2.8.1.4). Genes: thiI (WDC_0143, A0A0D1A947)
  [ThiI sulfur-carrier protein]-S-sulfanyl-L-cysteine + a uridine in tRNA + 2 reduced [2Fe-2S]-[ferredoxin] + ATP + H(+) = [ThiI sulfur-carrier protein]-L-cysteine + a 4-thiouridine in tRNA + 2 oxidized [2Fe-2S]-[ferredoxin] + AMP + diphosphate [RHEA:24176]
  [ThiS sulfur-carrier protein]-C-terminal Gly-Gly-AMP + S-sulfanyl-L-cysteinyl-[cysteine desulfurase] + AH2 = [ThiS sulfur-carrier protein]-C-terminal-Gly-aminoethanethioate + L-cysteinyl-[cysteine desulfurase] + A + AMP + 2 H(+) [RHEA:43340]
